Gut microbiome atlas model msp_1146: Amino sugar and nucleotide sugar metabolism
Organism: unclassified Clostridiales 1 (metagenomic species pangenome msp_1146)
12 reactions.
The model file names no subsystems; reactions are grouped by the subsystem or pathway that their identifiers have in BiGG, VMH, KEGG or MetaCyc, so a group may be only a fragment of its pathway.

- H2O + Chitobiose => 2 N-Acetyl-D-glucosamine in the cytosol. Hexosaminidase (EC 3.2.1.52), no gene assigned.
- CTP + Neu5Ac => PPi + CMP-N-acetylneuraminate in the cytosol. CTP:N-acylneuraminate cytidylyltransferase (EC 2.7.7.43), no gene assigned.
- D-Glucosamine1-phosphate <=> D-Glucosamine phosphate in the cytosol. D-Glucosamine 1-phosphate 1,6-phosphomutase (EC 5.4.2.10, 5.4.2.2), no gene assigned.
- H2O + D-Glucosamine phosphate <=> NH3 + D-fructose-6-phosphate in the cytosol. D-Glucosamine-6-phosphate ketol-isomerase(deaminating) (EC 3.5.99.6), no gene assigned.
- CTP + NeuNGc => PPi + CMP-NeuNGc in the cytosol. CTP:N-acylneuraminate cytidylyltransferase (EC 2.7.7.43), no gene assigned.
- Acetyl-CoA + D-Glucosamine1-phosphate => CoA + H+ + N-Acetyl-D-glucosamine1-phosphate in the cytosol. Acetyl-CoA:D-glucosamine-1-phosphate N-acetyltransferase (EC 2.3.1.157, 2.3.1.4), no gene assigned.
- UTP + N-Acetyl-D-glucosamine1-phosphate <=> PPi + UDP-N-acetylglucosamine in the cytosol. UTP:N-acetyl-alpha-D-glucosamine-1-phosphate uridylyltransferase (EC 2.7.7.23), no gene assigned.
- UDP-N-acetylglucosamine + Phosphoenolpyruvate <=> Phosphate + H+ + UDP-N-acetylglucosamine enolpyruvate in the cytosol. Phosphoenolpyruvate:UDP-N-acetyl-D-glucosamine (EC 2.5.1.7), no gene assigned.
- NADH + H+ + UDP-N-acetylglucosamine enolpyruvate => NAD + UDP-MurNAc in the cytosol. UDP-N-acetylmuramate:NADP+ oxidoreductase (EC 1.1.1.158), no gene assigned.
- NADPH + H+ + UDP-N-acetylglucosamine enolpyruvate => NADP + UDP-MurNAc in the cytosol. UDP-N-acetylmuramate:NADP+ oxidoreductase (EC 1.1.1.158), no gene assigned.
- H2O + MurNAc 6-phosphate => D-Lactate + N-Acetyl-D-glucosamine 6-phosphate in the cytosol. N-acetylmuramate 6-phosphate hydrolase (EC 4.2.1.126), no gene assigned.
- H2O + N-Acetyl-D-glucosamine 6-phosphate => Acetate + D-Glucosamine phosphate in the cytosol. N-Acetyl-D-glucosamine-6-phosphate amidohydrolase (EC 3.5.1.25), no gene assigned.